# Carbon fixation in photosynthetic organisms - Lactobacillus kullabergensis
KEGG pathway lkl00710
Organism: Lactobacillus kullabergensis (Prokaryotes > Bacteria > Bacilli > Lactobacillus)
Projected from a reference pathway through KEGG orthologs, so not all of it need apply to this organism.
Only part of this genome's gene assignments is listed here.
Class: Metabolism > Energy metabolism

Reductive pentose phosphate cycle (Calvin cycle) (module M00165, partly present):
1) CO2 + D-Ribulose 1,5-bisphosphate => 3-Phospho-D-glycerate. Reaction R00024.
2) 3-Phospho-D-glycerate => 3-Phospho-D-glyceroyl phosphate. ATP + 3-Phospho-D-glycerate <=> ADP + 3-Phospho-D-glyceroyl phosphate (R01512, EC 2.7.2.3). Catalysed by phosphoglycerate kinase: pgk (DKL58_03410).
3) 3-Phospho-D-glyceroyl phosphate => D-Glyceraldehyde 3-phosphate. D-Glyceraldehyde 3-phosphate + Orthophosphate + NAD+ <=> 3-Phospho-D-glyceroyl phosphate + NADH + H+ (R01061, EC 1.2.1.12). Catalysed by glyceraldehyde 3-phosphate dehydrogenase (phosphorylating): gap (DKL58_03405), gap (DKL58_08845).
4) D-Glyceraldehyde 3-phosphate <=> Glycerone phosphate (R01015, EC 5.3.1.1). Catalysed by triosephosphate isomerase (TIM): DKL58_03415.
5) D-Glyceraldehyde 3-phosphate + Glycerone phosphate => D-Fructose 1,6-bisphosphate. D-Fructose 1,6-bisphosphate <=> Glycerone phosphate + D-Glyceraldehyde 3-phosphate (R01068, EC 4.1.2.13). Catalysed by fructose-bisphosphate aldolase, class II: DKL58_01375, DKL58_05065, DKL58_06285, fba (DKL58_06325).
6) D-Fructose 1,6-bisphosphate => D-Fructose 6-phosphate. Reaction R00762.
7) D-Fructose 6-phosphate + D-Glyceraldehyde 3-phosphate => D-Erythrose 4-phosphate + D-Xylulose 5-phosphate. Reaction R01067.
8) D-Erythrose 4-phosphate + Glycerone phosphate => Sedoheptulose 1,7-bisphosphate. Sedoheptulose 1,7-bisphosphate <=> Glycerone phosphate + D-Erythrose 4-phosphate (R01829, EC 4.1.2.13). Catalysed by fructose-bisphosphate aldolase, class II: DKL58_01375, DKL58_05065, DKL58_06285, fba.
9) From the product of step 7: D-Erythrose 4-phosphate + D-Fructose 6-phosphate => Sedoheptulose 7-phosphate + D-Glyceraldehyde 3-phosphate. Reaction R08575.
10) From the product of step 8: Sedoheptulose 1,7-bisphosphate => Sedoheptulose 7-phosphate. Reaction R01845.
11) Sedoheptulose 7-phosphate + D-Glyceraldehyde 3-phosphate => D-Ribose 5-phosphate + D-Xylulose 5-phosphate. Reaction R01641.
12) D-Ribose 5-phosphate <=> D-Ribulose 5-phosphate (R01056, EC 5.3.1.6). Catalysed by ribose 5-phosphate isomerase A: DKL58_02575; ribose 5-phosphate isomerase B: rpiB (DKL58_01340).
13) From the product of step 11: D-Xylulose 5-phosphate => D-Ribulose 5-phosphate. D-Ribulose 5-phosphate <=> D-Xylulose 5-phosphate (R01529, EC 5.1.3.1). Catalysed by ribulose-phosphate 3-epimerase: DKL58_01335, rpe (DKL58_05765).
14) D-Ribulose 5-phosphate => D-Ribulose 1,5-bisphosphate. Reaction R01523.
